Biosynthesis of unsaturated fatty acids in unclassified Lachnospiraceae (metagenomic species pangenome msp_1121)
Subsystem of Gut microbiome atlas model msp_1121, a genome-scale metabolic model of unclassified Lachnospiraceae (metagenomic species pangenome msp_1121). It holds 3 reactions.
The model file names no subsystems; reactions are grouped by the subsystem or pathway that their identifiers have in BiGG, VMH, KEGG or MetaCyc, so a group may be only a fragment of its pathway.

- NADPH + H+ + 3-Oxostearoyl-CoA -> NADP + 3-Hydroxystearoyl-CoA in the cytosol. rxn07573 (EC 1.1.1.-), no gene assigned.
- H2O + (2E,6Z,9Z,12Z,15Z,18Z,21Z)-Tetracosahepta-2,6,9,12,15,18,21-enoyl- CoA -> (6Z,9Z,12Z,15Z,18Z,21Z)-3-Hydroxytetracosahexa-6,9,12,15,18,21- enoyl-CoA in the cytosol. rxn07725 (EC 4.2.1.-), no gene assigned.
- H2O + (2E,6Z,9Z,12Z,15Z,18Z)-Tetracosahexa-2,6,9,12,15,18-enoyl-CoA -> (6Z,9Z,12Z,15Z,18Z)-3-Hydroxytetracosapenta-6,9,12,15,18-enoyl-CoA in the cytosol. rxn07741 (EC 4.2.1.-), no gene assigned.